UDP-alpha-D-xylose biosynthesis in Aquicella siphonis

Class: Nucleotide-sugar biosynthesis. Proteins placed by automatic annotation (unreviewed entries).

Other members. Genes: arnA_2 (AQUSIP_10200, A0A5E4PHC8)
